Organism: Verticillium alfalfae VaMs.102. Proteins placed by automatic annotation (unreviewed entries).

Sub-pathway: (R)-lactate from methylglyoxal
Step 1 of 2: lactoylglutathione lyase (EC 4.4.1.5). Genes: VDBG_08010 (C9SSY5)
  (R)-S-lactoylglutathione = methylglyoxal + glutathione [RHEA:19069]

Pathway: methylglyoxal degradation (secondary metabolite metabolism) in Verticillium alfalfae VaMs.102.
